Arginine biosynthesis in Flagellimonas CMM7

Genome GCF_021390195.1 (Bacteroidota); 11 of 12 orthologous groups present.

- ArgA, N-acetylglutamate synthase (COG1246; EC 2.3.1.1): LV704_RS11085 (WP_163420122.1, 165 aa), LV704_RS14435 (WP_163422986.1, 173 aa), LV704_RS18620 (WP_163422178.1, 138 aa)
  L-glutamate + acetyl-CoA = N-acetyl-L-glutamate + CoA + H(+)
- ArgB, N-acetylglutamate kinase (COG0548; EC 2.7.2.8): LV704_RS11120 (WP_163420111.1, 259 aa)
  N-acetyl-L-glutamate + ATP = N-acetyl-L-glutamyl 5-phosphate + ADP
- ArgC, N-acetyl-gamma-glutamylphosphate reductase (COG0002; EC 1.2.1.38): LV704_RS11145 (WP_163420102.1, 324 aa)
  N-acetyl-L-glutamate 5-semialdehyde + phosphate + NADP(+) = N-acetyl-L-glutamyl 5-phosphate + NADPH + H(+)
- ArgD, Acetylornithine aminotransferase (COG0160; EC 2.6.1.11): LV704_RS05455 (WP_163421356.1, 750 aa), LV704_RS09035 (WP_163420698.1, 456 aa)
  N(2)-acetyl-L-ornithine + 2-oxoglutarate = N-acetyl-L-glutamate 5-semialdehyde + L-glutamate
- ArgD, Acetylornithine aminotransferase (COG4992; EC 2.6.1.11;EC 2.6.1.17): LV704_RS01695 (WP_163423334.1, 426 aa), LV704_RS11135 (WP_163420106.1, 374 aa), LV704_RS14960 (WP_163423080.1, 398 aa)
  N(2)-acetyl-L-ornithine + 2-oxoglutarate = N-acetyl-L-glutamate 5-semialdehyde + L-glutamate; N-succinyl-(2S,6S)-2,6-diaminopimelate + 2-oxoglutarate = (S)-2-succinylamino-6-oxoheptanedioate + L-glutamate
- ArgE, Acetylornithine deacetylase (COG0624; EC 3.5.1.16): LV704_RS00315 (WP_233782105.1, 404 aa), LV704_RS03220 (WP_163421769.1, 501 aa), LV704_RS05670 (WP_163421315.1, 462 aa), LV704_RS07260 (WP_163421025.1, 388 aa), LV704_RS11115 (WP_205597854.1, 358 aa), LV704_RS14595 (WP_163423012.1, 511 aa), LV704_RS17825 (WP_163422340.1, 504 aa)
  N(2)-acetyl-L-ornithine + H2O = L-ornithine + acetate
- CarA, Carbamoylphosphate synthase small subunit (COG0505; EC 6.3.5.5): LV704_RS12740 (WP_163423559.1, 370 aa)
  hydrogencarbonate + L-glutamine + 2 ATP + H2O = carbamoyl phosphate + L-glutamate + 2 ADP + phosphate + 2 H(+)
- CarB, Carbamoylphosphate synthase large subunit (COG0458; EC 6.3.5.5): LV704_RS00045 (WP_163421923.1, 340 aa), LV704_RS15990 (WP_163422754.1, 950 aa)
  hydrogencarbonate + L-glutamine + 2 ATP + H2O = carbamoyl phosphate + L-glutamate + 2 ADP + phosphate + 2 H(+)
- ArgF, Ornithine carbamoyltransferase (COG0078; EC 2.1.3.3): LV704_RS11130 (WP_163420107.1, 312 aa)
  carbamoyl phosphate + L-ornithine = L-citrulline + phosphate + H(+)
- ArgG, Argininosuccinate synthase (COG0137; EC 6.3.4.5): LV704_RS11150 (WP_163420100.1, 396 aa)
  L-citrulline + L-aspartate + ATP = 2-(N(omega)-L-arginino)succinate + AMP + diphosphate + H(+)
- ArgH, Argininosuccinate lyase (COG0165; EC 4.3.2.1): LV704_RS11105 (WP_163420115.1, 427 aa)
  2-(N(omega)-L-arginino)succinate = fumarate + L-arginine
Not found in this genome: ArgJ (COG1364)
